MapMan bin: Lipid metabolism > fatty acid biosynthesis > mitochondrial fatty acid synthase (mtFAS) system > malonyl-CoA:ACP transacylase (MCAT)
Species: Fragaria vesca
Database: MapMan bin assignment (PLAZA 5.0)
Identifier: 5.1.5.4
Parent bin: Lipid metabolism > fatty acid biosynthesis > mitochondrial fatty acid synthase (mtFAS) system

Genes assigned to this bin (1):
- FvH4_3g39690
